MapMan bin: Cell cycle > cytokinesis > preprophase microtubule organization > Kinesin-14 microtubule-based motor protein
Species: Galdieria sulphuraria
Database: MapMan bin assignment (Mercator4 X4, Ensembl Plants 39)
Identifier: 13.4.1.6
Parent bin: Cell cycle > cytokinesis > preprophase microtubule organization

Genes assigned to this bin (1):
- Gasu_17000 (kinesin family member)
